MapMan bin: Cellular respiration > pyruvate oxidation > mitochondrial pyruvate dehydrogenase complex > component E1 heterodimer
Species: Marchantia polymorpha
Database: MapMan bin assignment (PLAZA 5.0)
Identifier: 2.2.1.1
Parent bin: Cellular respiration > pyruvate oxidation > mitochondrial pyruvate dehydrogenase complex
Child terms with annotated genes: Cellular respiration > pyruvate oxidation > mitochondrial pyruvate dehydrogenase complex > component E1 heterodimer > subunit alpha (2); Cellular respiration > pyruvate oxidation > mitochondrial pyruvate dehydrogenase complex > component E1 heterodimer > subunit beta (1)

Cellular respiration > pyruvate oxidation > mitochondrial pyruvate dehydrogenase complex > component E1 heterodimer > subunit alpha (2):
Mapoly0083s0076, Mapoly0036s0100

Cellular respiration > pyruvate oxidation > mitochondrial pyruvate dehydrogenase complex > component E1 heterodimer > subunit beta (1):
Mapoly0105s0021
